Arginine biosynthesis - Salinibacterium sp. dk2585
KEGG pathway sald00220
Organism: Salinibacterium sp. dk2585 (Prokaryotes > Bacteria > Actinomycetota > Salinibacterium)
Derived from the reference map by orthology, which does not show that the pathway is active here.
Class: Metabolism > Amino acid metabolism

[Ornithine-ammonia cycle (module M00978, complete in this genome)]
(1) Ammonia => L-Glutamine. ATP + L-Glutamate + Ammonia <=> ADP + Orthophosphate + L-Glutamine (R00253, EC 6.3.1.2). Catalysed by glutamine synthetase: glnA (FVA74_06900), glnA (FVA74_06910).
(2) L-Glutamine => Carbamoyl phosphate. 2 ATP + L-Glutamine + HCO3- + H2O <=> 2 ADP + Orthophosphate + L-Glutamate + Carbamoyl phosphate (R00575, EC 6.3.5.5). Catalysed by carbamoyl-phosphate synthase large subunit: carB (FVA74_06515); carbamoyl-phosphate synthase small subunit: carA (FVA74_06520).
(3) Carbamoyl phosphate => L-Citrulline. Carbamoyl phosphate + L-Ornithine <=> Orthophosphate + L-Citrulline (R01398, EC 2.1.3.3). Catalysed by ornithine carbamoyltransferase: argF (FVA74_08610).
(4) L-Citrulline => N-(L-Arginino)succinate. ATP + L-Citrulline + L-Aspartate <=> AMP + Diphosphate + N-(L-Arginino)succinate (R01954, EC 6.3.4.5). Catalysed by argininosuccinate synthase: argG (FVA74_01210).
(5) N-(L-Arginino)succinate => L-Arginine. N-(L-Arginino)succinate <=> Fumarate + L-Arginine (R01086, EC 4.3.2.1). Catalysed by argininosuccinate lyase: argH (FVA74_08605).
(6) L-Arginine => CO2 + Ammonia. L-Arginine + 2 H2O <=> L-Ornithine + CO2 + 2 Ammonia (R13308, EC 3.5.3.27). Catalysed by arginine dihydrolase: FVA74_13195.

[Ornithine biosynthesis, glutamate => ornithine (module M00028, complete in this genome)]
(1) L-Glutamate => N-Acetyl-L-glutamate. Acetyl-CoA + L-Glutamate <=> CoA + N-Acetyl-L-glutamate (R00259, EC 2.3.1.1). Catalysed by amino-acid N-acetyltransferase: FVA74_02430; glutamate N-acetyltransferase / amino-acid N-acetyltransferase: argJ (FVA74_08625).
(2) N-Acetyl-L-glutamate => N-Acetyl-L-glutamate 5-phosphate. ATP + N-Acetyl-L-glutamate <=> ADP + N-Acetyl-L-glutamate 5-phosphate (R02649, EC 2.7.2.8). Catalysed by acetylglutamate kinase: argB (FVA74_08620).
(3) N-Acetyl-L-glutamate 5-phosphate => N-Acetyl-L-glutamate 5-semialdehyde. N-Acetyl-L-glutamate 5-semialdehyde + Orthophosphate + NADP+ <=> N-Acetyl-L-glutamate 5-phosphate + NADPH + H+ (R03443, EC 1.2.1.38). Catalysed by N-acetyl-gamma-glutamyl-phosphate reductase: FVA74_08630.
(4) N-Acetyl-L-glutamate 5-semialdehyde => N-Acetylornithine. N-Acetylornithine + 2-Oxoglutarate <=> N-Acetyl-L-glutamate 5-semialdehyde + L-Glutamate (R02283, EC 2.6.1.11). Catalysed by acetylornithine/N-succinyldiaminopimelate aminotransferase: FVA74_08615.
(5) N-Acetylornithine <=> L-Ornithine. N-Acetylornithine + L-Glutamate <=> L-Ornithine + N-Acetyl-L-glutamate (R02282, EC 2.3.1.35). Catalysed by glutamate N-acetyltransferase / amino-acid N-acetyltransferase: argJ.

[Further reactions]
L-Arginine => L-Ornithine + Urea. L-Arginine + H2O <=> L-Ornithine + Urea (R00551, EC 3.5.3.1). Catalysed by arginase: FVA74_09495.
L-Glutamate <=> Ammonia. L-Glutamate + NADP+ + H2O <=> 2-Oxoglutarate + Ammonia + NADPH + H+ (R00248, EC 1.4.1.4). Catalysed by glutamate dehydrogenase (NADP+): FVA74_06925.
L-Glutamine => Ammonia. L-Glutamine + H2O <=> L-Glutamate + Ammonia (R00256, EC 3.5.1.2, 6.3.5.5). Catalysed by glutaminase: FVA74_04995, glsA (FVA74_09065); carbamoyl-phosphate synthase large subunit: carB; carbamoyl-phosphate synthase small subunit: carA; phosphoribosylformylglycinamidine synthase subunit PurQ / glutaminase: purQ (FVA74_01815).
Urea => Ammonia + HCO3-. Urea + 2 H2O <=> HCO3- + 2 Ammonia (R13420, EC 3.5.1.5). Catalysed by urease subunit alpha: FVA74_11140; urease subunit beta: ureB (FVA74_11135); urease subunit gamma: FVA74_11130.
2-Oxoglutarate => L-Glutamate. L-Aspartate + 2-Oxoglutarate <=> Oxaloacetate + L-Glutamate (R00355, EC 2.6.1.1). Catalysed by aspartate aminotransferase: FVA74_03060.

[Modules complete in this genome]
Ornithine biosynthesis, glutamate => ornithine (M00028)
Arginine biosynthesis, ornithine => arginine (M00844)
Ornithine-ammonia cycle (M00978)
